Organism: Oryza alta
Source: MapMan bin assignment (PLAZA 5.0)

Genes assigned to this bin (6):
GWHGAZTO061024, GWHGAZTO072379, GWHGAZTO086502, GWHGAZTO037669, GWHGAZTO020756, GWHGAZTO008683

MapMan bin: Carbohydrate metabolism > starch metabolism > biosynthesis > starch synthase activities > starch synthase (SSII)
Identifier: 3.2.2.4.2
Parent bin: Carbohydrate metabolism > starch metabolism > biosynthesis > starch synthase activities
